Arginine biosynthesis - Ketogulonicigenium vulgare Y25
KEGG pathway kvu00220
Organism: Ketogulonicigenium vulgare Y25 (Prokaryotes > Bacteria > Alphaproteobacteria > Ketogulonicigenium)
Projected from a reference pathway through KEGG orthologs, so not all of it need apply to this organism.
Class: Metabolism > Amino acid metabolism

Arginine biosynthesis, ornithine => arginine (module M00844, complete in this genome):
1. Carbamoyl phosphate + L-Ornithine => L-Citrulline. Carbamoyl phosphate + L-Ornithine <=> Orthophosphate + L-Citrulline (R01398, EC 2.1.3.3). Catalysed by ornithine carbamoyltransferase: argF (EIO_2185).
2. L-Citrulline + L-Aspartate => N-(L-Arginino)succinate. ATP + L-Citrulline + L-Aspartate <=> AMP + Diphosphate + N-(L-Arginino)succinate (R01954, EC 6.3.4.5). Catalysed by argininosuccinate synthase: argG (EIO_2738).
3. N-(L-Arginino)succinate => L-Arginine + Fumarate. N-(L-Arginino)succinate <=> Fumarate + L-Arginine (R01086, EC 4.3.2.1). Catalysed by argininosuccinate lyase: EIO_0595, asaL (EIO_2082).

Arginine biosynthesis, glutamate => acetylcitrulline => arginine (module M00845, partly present):
1. L-Glutamate => N-Acetyl-L-glutamate. Acetyl-CoA + L-Glutamate <=> CoA + N-Acetyl-L-glutamate (R00259, EC 2.3.1.1). Catalysed by glutamate N-acetyltransferase / amino-acid N-acetyltransferase: argJ (EIO_2708).
2. N-Acetyl-L-glutamate => N-Acetyl-L-glutamate 5-phosphate. Reaction R02649. No gene is listed for this step.
3. N-Acetyl-L-glutamate 5-phosphate => N-Acetyl-L-glutamate 5-semialdehyde. N-Acetyl-L-glutamate 5-semialdehyde + Orthophosphate + NADP+ <=> N-Acetyl-L-glutamate 5-phosphate + NADPH + H+ (R03443, EC 1.2.1.38). Catalysed by N-acetyl-gamma-glutamyl-phosphate reductase: argC (EIO_2104).
4. N-Acetyl-L-glutamate 5-semialdehyde => N-Acetylornithine. N-Acetylornithine + 2-Oxoglutarate <=> N-Acetyl-L-glutamate 5-semialdehyde + L-Glutamate (R02283, EC 2.6.1.11). Catalysed by acetylornithine/N-succinyldiaminopimelate aminotransferase: argD (EIO_2186).
5. N-Acetylornithine + Carbamoyl phosphate => N-Acetyl-L-citrulline. Reaction R07245. No gene is listed for this step.
6. N-Acetyl-L-citrulline => L-Citrulline. Reaction R09107. No gene is listed for this step.
7. L-Citrulline + L-Aspartate => N-(L-Arginino)succinate. Reaction R01954 (argG), as in step 2 of module M00844.
8. N-(L-Arginino)succinate => L-Arginine + Fumarate. Reaction R01086 (EIO_0595, asaL), as in step 3 of module M00844.

Ornithine-ammonia cycle (module M00978, partly present):
1. Ammonia => L-Glutamine. ATP + L-Glutamate + Ammonia <=> ADP + Orthophosphate + L-Glutamine (R00253, EC 6.3.1.2). Catalysed by glutamine synthetase: EIO_0752, EIO_0754, EIO_2253.
2. L-Glutamine => Carbamoyl phosphate. 2 ATP + L-Glutamine + HCO3- + H2O <=> 2 ADP + Orthophosphate + L-Glutamate + Carbamoyl phosphate (R00575, EC 6.3.5.5). Catalysed by carbamoyl-phosphate synthase large subunit: carB (EIO_0722); carbamoyl-phosphate synthase small subunit: carA (EIO_1004).
3. Carbamoyl phosphate => L-Citrulline. Reaction R01398 (argF), as in step 1 of module M00844.
4. L-Citrulline => N-(L-Arginino)succinate. Reaction R01954 (argG), as in step 2 of module M00844.
5. N-(L-Arginino)succinate => L-Arginine. Reaction R01086 (EIO_0595, asaL), as in step 3 of module M00844.
6. L-Arginine => CO2 + Ammonia. Reaction R13308. No gene is listed for this step.

Further reactions:
- N-Acetylornithine <=> L-Ornithine. N-Acetylornithine + L-Glutamate <=> L-Ornithine + N-Acetyl-L-glutamate (R02282, EC 2.3.1.35). Catalysed by glutamate N-acetyltransferase / amino-acid N-acetyltransferase: argJ.
- L-Glutamine => Ammonia. L-Glutamine + H2O <=> L-Glutamate + Ammonia (R00256, EC 3.5.1.2, 6.3.5.5). Catalysed by carbamoyl-phosphate synthase large subunit: carB; carbamoyl-phosphate synthase small subunit: carA; phosphoribosylformylglycinamidine synthase subunit PurQ / glutaminase: purQ (EIO_1092).
- Urea => Ammonia + HCO3-. Urea + 2 H2O <=> HCO3- + 2 Ammonia (R13420, EC 3.5.1.5). Catalysed by urease subunit alpha: ureC (EIO_0878); urease subunit beta: ureB (EIO_0877); urease subunit gamma: ureA (EIO_0876).
- 2-Oxoglutarate => L-Glutamate. L-Aspartate + 2-Oxoglutarate <=> Oxaloacetate + L-Glutamate (R00355, EC 2.6.1.1). Catalysed by aspartate aminotransferase: EIO_1187, EIO_1890; aspartate aminotransferase: amt-2 (EIO_0503).

Compounds on the reference map, across all species:
CO2; Ammonia; L-Glutamate; 2-Oxoglutarate; L-Aspartate; L-Arginine; L-Glutamine; L-Ornithine; Urea; Fumarate; Carbamoyl phosphate; HCO3-; L-Citrulline; N-Acetylornithine; N-Acetyl-L-glutamate; Urea-1-carboxylate; N-Acetyl-L-glutamate 5-semialdehyde; N-(L-Arginino)succinate; N-Acetyl-L-glutamate 5-phosphate; N-Acetyl-L-citrulline; LysW-L-glutamate; LysW-L-glutamyl 5-phosphate; LysW-L-glutamate 5-semialdehyde; LysW-L-ornithine

Modules complete in this genome:
- Arginine biosynthesis, ornithine => arginine (M00844)

Related pathways:
- Citrate cycle (TCA cycle); Pyrimidine metabolism; Alanine, aspartate and glutamate metabolism; Arginine and proline metabolism; D-Amino acid metabolism; Nitrogen metabolism
